L-arginine biosynthesis in Vibrio proteolyticus NBRC 13287

Class: Amino-acid biosynthesis. Proteins placed by automatic annotation (unreviewed entries).

Sub-pathway: L-ornithine from N(2)-acetyl-L-ornithine (linear)
Step 1 of 1: acetylornithine deacetylase (EC 3.5.1.16). Genes: argE (VPR01S_04_01490, U3B9P3)
  N(2)-acetyl-L-ornithine + H2O = L-ornithine + acetate [RHEA:15941]

Sub-pathway: N(2)-acetyl-L-ornithine from L-glutamate
Step 1 of 4: amino-acid N-acetyltransferase (EC 2.3.1.1). Genes: argA (VPR01S_18_00250, U3BQ00)
  L-glutamate + acetyl-CoA = N-acetyl-L-glutamate + CoA + H(+) [RHEA:24292]
Step 2 of 4: acetylglutamate kinase (EC 2.7.2.8). Genes: argB (VPR01S_04_01470, U2ZZL2)
  N-acetyl-L-glutamate + ATP = N-acetyl-L-glutamyl 5-phosphate + ADP [RHEA:14629]
Step 3 of 4: N-acetyl-gamma-glutamyl-phosphate reductase (EC 1.2.1.38). Genes: argC (VPR01S_04_01480, U3BIR3)
  N-acetyl-L-glutamate 5-semialdehyde + phosphate + NADP(+) = N-acetyl-L-glutamyl 5-phosphate + NADPH + H(+) [RHEA:21588]
Step 4 of 4: acetylornithine transaminase (EC 2.6.1.11). Genes: argD (VPR01S_04_01210, U2ZFQ0)
  N(2)-acetyl-L-ornithine + 2-oxoglutarate = N-acetyl-L-glutamate 5-semialdehyde + L-glutamate [RHEA:18049]

Sub-pathway: carbamoyl phosphate from bicarbonate
Step 1 of 1: carbamoyl-phosphate synthase (glutamine-hydrolyzing) (EC 6.3.5.5). Genes: carA (VPR01S_10_02010, U3A2U1)
  hydrogencarbonate + L-glutamine + 2 ATP + H2O = carbamoyl phosphate + L-glutamate + 2 ADP + phosphate + 2 H(+) [RHEA:18633]
  L-glutamine + H2O = L-glutamate + NH4(+) [RHEA:15889]
Step 1 of 1: carbamoyl-phosphate synthase (glutamine-hydrolyzing) (EC 6.3.5.5); carbamoyl-phosphate synthase (ammonia) (EC 6.3.4.16). Genes: carB (VPR01S_10_02000, U3BE41)
  hydrogencarbonate + L-glutamine + 2 ATP + H2O = carbamoyl phosphate + L-glutamate + 2 ADP + phosphate + 2 H(+) [RHEA:18633]
  hydrogencarbonate + NH4(+) + 2 ATP = carbamoyl phosphate + 2 ADP + phosphate + 2 H(+) [RHEA:18029]

Sub-pathway: L-arginine from L-ornithine and carbamoyl phosphate
Step 2 of 3: argininosuccinate synthase (EC 6.3.4.5). Genes: argG (VPR01S_04_01460, U2ZFS3)
  L-citrulline + L-aspartate + ATP = 2-(N(omega)-L-arginino)succinate + AMP + diphosphate + H(+) [RHEA:10932]
Step 3 of 3: argininosuccinate lyase (EC 4.3.2.1). Genes: argH (VPR01S_04_01450, U2ZYM1)
  2-(N(omega)-L-arginino)succinate = fumarate + L-arginine [RHEA:24020]

Not placed at a step:
Other members. Genes: argR (VPR01S_20_00690, U3BGV3), argR (VPR01S_26_00310, U3BS05)
